RNA processing > RNA homeostasis > mRNA deadenylation-dependent decay > mRNA deadenylation > CCR4-NOT complex
Lotus japonicus, MapMan bin assignment (MapMan store resource 543)

Identifier: 16.4.3.1.2
Parent bin: RNA processing > RNA homeostasis > mRNA deadenylation-dependent decay > mRNA deadenylation
Child terms with annotated genes: RNA processing > RNA homeostasis > mRNA deadenylation-dependent decay > mRNA deadenylation > CCR4-NOT complex > deadenylase component CCR4 (2); RNA processing > RNA homeostasis > mRNA deadenylation-dependent decay > mRNA deadenylation > CCR4-NOT complex > deadenylase component CAF1 (4); RNA processing > RNA homeostasis > mRNA deadenylation-dependent decay > mRNA deadenylation > CCR4-NOT complex > scaffold component NOT1 (1); RNA processing > RNA homeostasis > mRNA deadenylation-dependent decay > mRNA deadenylation > CCR4-NOT complex > component NOT2 (2); RNA processing > RNA homeostasis > mRNA deadenylation-dependent decay > mRNA deadenylation > CCR4-NOT complex > component NOT3/5 (1); RNA processing > RNA homeostasis > mRNA deadenylation-dependent decay > mRNA deadenylation > CCR4-NOT complex > E3 ubiquitin ligase component NOT4 (3)

RNA processing > RNA homeostasis > mRNA deadenylation-dependent decay > mRNA deadenylation > CCR4-NOT complex > deadenylase component CCR4 (2):
- lotjagi1g1v0743500
- lotjagi5g1v0115900

RNA processing > RNA homeostasis > mRNA deadenylation-dependent decay > mRNA deadenylation > CCR4-NOT complex > deadenylase component CAF1 (4):
lotjagi3g1v0473600, lotjagi3g1v0181000, lotjagi1g1v0735100, lotjagi5g1v0101300

RNA processing > RNA homeostasis > mRNA deadenylation-dependent decay > mRNA deadenylation > CCR4-NOT complex > scaffold component NOT1 (1):
- lotjagi3g1v0050800

RNA processing > RNA homeostasis > mRNA deadenylation-dependent decay > mRNA deadenylation > CCR4-NOT complex > component NOT2 (2):
lotjagi2g1v0366900, lotjagi3g1v0278400

RNA processing > RNA homeostasis > mRNA deadenylation-dependent decay > mRNA deadenylation > CCR4-NOT complex > component NOT3/5 (1):
- lotjagi1g1v0640200

RNA processing > RNA homeostasis > mRNA deadenylation-dependent decay > mRNA deadenylation > CCR4-NOT complex > E3 ubiquitin ligase component NOT4 (3):
lotjagi2g1v0365000 lotjagi5g1v0073600 lotjagi3g1v0270600
